N-acetylmuramate degradation in Mangrovibacterium diazotrophicum

Class: Amino-sugar metabolism. Proteins placed by automatic annotation (unreviewed entries).

Member: N-acetylmuramic acid 6-phosphate etherase (EC 4.2.1.126). Genes: murQ (BC643_2582, A0A419W9X8)
  N-acetyl-D-muramate 6-phosphate + H2O = N-acetyl-D-glucosamine 6-phosphate + (R)-lactate [RHEA:26410]
